MapMan bin: Nutrient uptake > metal homeostasis > copper > uptake transport > copper transporter (COPT)
Species: Oryza brachyantha
Database: MapMan bin assignment (PLAZA 5.0)
Identifier: 25.4.3.2.1
Parent bin: Nutrient uptake > metal homeostasis > copper > uptake transport

Genes assigned to this bin (5):
- LOC102704027 (copper transporter 3-like)
- OB03G28220
- OB05G24970
- OB08G24330
- OB09G18270
